A KEGG organism pathway
Organism: Natrarchaeobaculum sulfurireducens AArc-Mg (Prokaryotes > Archaea > Methanobacteriota > Natrarchaeobaculum)
Projected from a reference pathway through KEGG orthologs, so not all of it need apply to this organism.

Genes
- AArcMg_3065: HtrA protease/chaperone protein [K04771; EC 3.4.21.107]
- AArcMg_0928: HtrA protease/chaperone protein [K04771; EC 3.4.21.107]
- AArcMg_3155: Peptidyl-prolyl cis-trans isomerase [K03767; EC 5.2.1.8]
- AArcMg_3156: Peptidyl-prolyl cis-trans isomerase [K03767; EC 5.2.1.8]

The pathway described above: Cationic antimicrobial peptide (CAMP) resistance - Natrarchaeobaculum sulfurireducens AArc-Mg
KEGG pathway nag01503
Class: Human Diseases > Drug resistance: antimicrobial
